EMBL GEMs Legionella moravica DSM 19234: Lysine metabolism
Organism: Legionella moravica DSM 19234
16 reactions and 8 genes.
The model file names no subsystems; reactions are grouped by the subsystem or pathway that their identifiers have in BiGG, VMH, KEGG or MetaCyc, so a group may be only a fragment of its pathway.

1. Lysine oxygenase (LYSMO), EC 1.13.12.2
   L-Lysine + O2 => CO2 + H+ + H2O + 5-Aminopentanamide  (cytosol)

2. APENTAMAH, EC 3.5.1.30
   H2O + 5-Aminopentanamide => 5-Aminopentanoate + Ammonia  (cytosol)
   Genes: WP_081675686.1

3. 5-aminopentanoate:2-oxoglutarate aminotransferase (APTNAT), EC 2.6.1.48
   2-Oxoglutarate + 5-Aminopentanoate <=> L-Glutamate + 5-Oxopentanoate  (cytosol)

4. 2 aminoadipate transaminase (AATA), EC 2.6.1.39
   L-Glutamate + 2 Oxoadipate <=> 2-Oxoglutarate + L 2 Aminoadipate  (cytosol)

5. Glutarate-semialdehyde:NAD+ oxidoreductase (OXPTNDH), EC 1.2.1.20
   H2O + Nicotinamide adenine dinucleotide + 5-Oxopentanoate => 2 H+ + Nicotinamide adenine dinucleotide - reduced + Glutarate  (cytosol)
   Genes: WP_028382754.1 or WP_028384715.1

6. Glutaryl-CoA synthetase (GLCOAS), EC 6.2.1.6
   ATP + Coenzyme A + Glutarate => ADP + Phosphate + Glutaryl-CoA  (cytosol)
   Genes: WP_028383288.1

7. Glutaryl-CoA dehydrogenase (citosol) (GLUTCOADHc), EC 1.3.99.7
   Flavin adenine dinucleotide oxidized + H+ + Glutaryl-CoA => Crotonoyl-CoA + CO2 + Flavin adenine dinucleotide reduced  (cytosol)
   Genes: WP_028383206.1

8. Lysine racemase (LYSRC), EC 5.1.1.9
   L-Lysine <=> D-Lysine  (cytosol)

9. D Lysinepyruvate aminotransferase (DLYSPYRAT)
   Pyruvate + D-Lysine <=> D-Alanine + 6-Amino-2-oxohexanoate  (cytosol)

10. PPD2CSPp spontaneous cyclization reaction (AOXHEXCYCL)
   6-Amino-2-oxohexanoate <=> H2O + Delta1-Piperideine-2-carboxylate  (cytosol)

11. L PipecolateNADP 2 oxidoreductase (1PPDCRc), EC 1.5.1.21
   H+ + Nicotinamide adenine dinucleotide phosphate - reduced + Delta1-Piperideine-2-carboxylate => Nicotinamide adenine dinucleotide phosphate + L-Pipecolate  (cytosol)

12. L Pipecolateoxygen 1 6 oxidoreductase (LPCOXc), EC 1.5.3.7
   O2 + L-Pipecolate => H+ + Hydrogen peroxide + 2,3,4,5-Tetrahydropyridine-2-carboxylate  (cytosol)

13. AAPSAS (AADSACYCL), EC 1.2.1.31, 1.4.1.18
   H+ + H2O + 2,3,4,5-Tetrahydropyridine-2-carboxylate <=> L 2 Aminoadipate 6 semialdehyde  (cytosol)

14. L-aminoadipate-semialdehyde dehydrogenase (NADH) (AASAD3), EC 1.2.1.31
   H2O + Nicotinamide adenine dinucleotide + L 2 Aminoadipate 6 semialdehyde => 2 H+ + Nicotinamide adenine dinucleotide - reduced + L 2 Aminoadipate  (cytosol)
   Genes: WP_028384464.1

15. 2 Oxoadipatelipoamde 2 oxidoreductase decarboxylating and acceptor succinylating (OXOADLR), EC 1.2.4.2
   H+ + 2 Oxoadipate + Lipoamide => CO2 + S-Glutaryldihydrolipoamide  (cytosol)
   Genes: WP_028383290.1

16. Glutaryl CoAdihydrolipoamide S succinyltransferase (GLCOASYNT), EC 2.3.1.61
   Coenzyme A + S-Glutaryldihydrolipoamide => Dihydrolipoamide + Glutaryl-CoA  (cytosol)
   Genes: WP_028383291.1

Genes: WP_028384464.1, WP_081675686.1, WP_028383288.1, WP_028383291.1, WP_028383206.1, WP_028383290.1, WP_028382754.1, WP_028384715.1